Glycogen metabolism in Coturnix japonica

Class: Glycan biosynthesis. Proteins placed by automatic annotation (unreviewed entries).

Other members. Genes: PHKA1 (A0A8C2TDP6), PHKB (A0A8C2TRH9), PHKA2 (A0A8C2U611)
